# RNA processing > mRNA silencing > transacting siRNA pathway

Organism: Brachypodium distachyon
Source: MapMan bin assignment (PLAZA 5.0)

RNA processing > mRNA silencing > transacting siRNA pathway > ssRNA polymerase (RDR6) (2):
LOC104582839, LOC100829667

RNA processing > mRNA silencing > transacting siRNA pathway > regulatory protein (CLSY3/4) (3):
Bradi2g43495, LOC100831563, LOC100833676

RNA processing > mRNA silencing > transacting siRNA pathway > endoribonuclease (DCL4) (1):
- LOC100839791 (endoribonuclease Dicer homolog 4)

RNA processing > mRNA silencing > transacting siRNA pathway > DRB4-DRB7.1 dsRNA-binding regulator complex (1):
- LOC100839791 (endoribonuclease Dicer homolog 4)

Identifier: 16.9.1
Parent bin: RNA processing > mRNA silencing
Child terms with annotated genes: RNA processing > mRNA silencing > transacting siRNA pathway > ssRNA polymerase (RDR6) (2); RNA processing > mRNA silencing > transacting siRNA pathway > regulatory protein (CLSY3/4) (3); RNA processing > mRNA silencing > transacting siRNA pathway > endoribonuclease (DCL4) (1); RNA processing > mRNA silencing > transacting siRNA pathway > DRB4-DRB7.1 dsRNA-binding regulator complex (1)
